Organism: Ceratobasidium theobromae. Proteins placed by automatic annotation (unreviewed entries).

Sub-pathway: 2-oxobutanoate from L-threonine
Step 1 of 1: threonine ammonia-lyase (EC 4.3.1.19). Genes: CTheo_3994 (A0A5N5QLQ2)
  L-threonine = 2-oxobutanoate + NH4(+) [RHEA:22108]

Sub-pathway: L-isoleucine from 2-oxobutanoate
Step 1 of 4: acetolactate synthase (EC 2.2.1.6). Genes: CTheo_1135 (A0A5N5QUV8)
  2 pyruvate + H(+) = (2S)-2-acetolactate + CO2 [RHEA:25249]
Step 2 of 4: ketol-acid reductoisomerase (NADP(+)) (EC 1.1.1.86); ketol-acid reductoisomerase [NAD(P)(+)] (EC 1.1.1.383). Genes: CTheo_804 (A0A5N5QW17)
  (2R)-2,3-dihydroxy-3-methylbutanoate + NADP(+) = (2S)-2-acetolactate + NADPH + H(+) [RHEA:22068]
  (2R,3R)-2,3-dihydroxy-3-methylpentanoate + NADP(+) = (S)-2-ethyl-2-hydroxy-3-oxobutanoate + NADPH + H(+) [RHEA:13493]
Step 3 of 4: dihydroxy-acid dehydratase (EC 4.2.1.9). Genes: CTheo_678 (A0A5N5QW45)
  (2R)-2,3-dihydroxy-3-methylbutanoate = 3-methyl-2-oxobutanoate + H2O [RHEA:24809]
  (2R,3R)-2,3-dihydroxy-3-methylpentanoate = (S)-3-methyl-2-oxopentanoate + H2O [RHEA:27694]
Step 3 of 4: dihydroxy-acid dehydratase (EC 4.2.1.9). Genes: CTheo_3846 (A0A5N5QMB8)
  (2R,3R)-2,3-dihydroxy-3-methylpentanoate = (S)-3-methyl-2-oxopentanoate + H2O [RHEA:27694]
  (2R)-2,3-dihydroxy-3-methylbutanoate = 3-methyl-2-oxobutanoate + H2O [RHEA:24809]

Not placed at a step:
Other members. Genes: CTheo_3717 (A0A5N5QNL9)

Pathway: L-isoleucine biosynthesis (amino-acid biosynthesis) in Ceratobasidium theobromae.
